A KEGG organism pathway
Organism: Winmispira thermophila DSM 6192 (Prokaryotes > Bacteria > Spirochaetota > Winmispira)
The steps and any description are KEGG's general ones. This genome's genes are matched to them by orthology.

Genes
- STHERM_c11930: hypothetical protein [K02342; EC 2.7.7.7]
- STHERM_c08090: DNA polymerase III subunit alpha [K02337; EC 2.7.7.7]
- STHERM_c22350: hypothetical protein [K02343; EC 2.7.7.7]
- STHERM_c05420: DNA polymerase III domain protein [K02341; EC 2.7.7.7]
- STHERM_c22020: hypothetical protein [K02340; EC 2.7.7.7]
- dnaN (STHERM_c00020): DNA polymerase III, beta subunit [K02338; EC 2.7.7.7]
- STHERM_c13140: hypothetical protein [K02314; EC 5.6.2.3]
- STHERM_c10810: DNA primase [K02316; EC 2.7.7.101]
- STHERM_c13180: single-strand binding protein [K03111]
- STHERM_c05250: ribonuclease HI [K03469; EC 3.1.26.4]
- STHERM_c10480: ribonuclease HII [K03470; EC 3.1.26.4]
- STHERM_c02410: DNA polymerase I [K02335; EC 2.7.7.7]
- STHERM_c08170: DNA ligase [K01972; EC 6.5.1.2]

This pathway is DNA replication - Winmispira thermophila DSM 6192.
KEGG pathway sta03030
Class: Genetic Information Processing > Replication and repair
